# Starch and sucrose metabolism - Onion yellows phytoplasma OY-M
KEGG pathway poy00500
Organism: Onion yellows phytoplasma OY-M (Prokaryotes > Bacteria > Mycoplasmatota > Phytoplasma)
Projected from a reference pathway through KEGG orthologs, so not all of it need apply to this organism.
Class: Metabolism > Carbohydrate metabolism

Reactions:
D-Glucose 6-phosphate <=> D-Fructose 6-phosphate (R00771, EC 5.3.1.9). Catalysed by glucose-6-phosphate isomerase: pgi (PAM_283).
Sucrose <=> D-Fructose + D-Glucose 1-phosphate. Sucrose + Orthophosphate <=> D-Fructose + D-Glucose 1-phosphate (R00803, EC 2.4.1.7). Catalysed by sucrose phosphorylase: PAM_723.
